MapMan bin: Phytohormone action > abscisic acid > perception and signalling > receptor activities
Species: Saccharum spontaneum
Database: MapMan bin assignment (PLAZA 5.0)
Identifier: 11.1.2.1
Parent bin: Phytohormone action > abscisic acid > perception and signalling
Child terms with annotated genes: Phytohormone action > abscisic acid > perception and signalling > receptor activities > cytoplasm-localized receptor complex (32); Phytohormone action > abscisic acid > perception and signalling > receptor activities > recruitment factor (CAR) (8); Phytohormone action > abscisic acid > perception and signalling > receptor activities > plasma membrane-localized receptor (GTG) (3)

Phytohormone action > abscisic acid > perception and signalling > receptor activities > cytoplasm-localized receptor complex (32):
Sspon.07G0003250-1P, Sspon.07G0000220-1A, Sspon.04G0014670-2B, Sspon.07G0000220-2P, Sspon.04G0014040-3C, Sspon.07G0005870-1A, Sspon.03G0012580-2B, Sspon.04G0014670-3C, Sspon.04G0014670-1A, Sspon.04G0014040-1A, Sspon.07G0025390-1B, Sspon.04G0014670-4D, Sspon.03G0031470-1B, Sspon.07G0000220-1P, Sspon.03G0031470-2C, Sspon.07G0000220-3C, Sspon.07G0005870-1T, Sspon.04G0014670-1P, Sspon.07G0000220-2B, Sspon.03G0031470-3D, Sspon.04G0014040-2B, Sspon.04G0014040-1T, Sspon.07G0025390-3D, Sspon.03G0012580-1A, Sspon.01G0014720-1A,
Sspon.07G0003250-1A, Sspon.07G0025390-2C, Sspon.07G0025390-1T, Sspon.04G0014040-4D, Sspon.03G0012580-3C, Sspon.01G0014720-2D, Sspon.07G0005870-2D

Phytohormone action > abscisic acid > perception and signalling > receptor activities > recruitment factor (CAR) (8):
- Sspon.03G0032350-1B
- Sspon.02G0025740-2C
- Sspon.02G0043460-1B
- Sspon.02G0025740-1A
- Sspon.02G0043460-2C
- Sspon.02G0043460-1T
- Sspon.03G0011020-2D
- Sspon.03G0011020-1A

Phytohormone action > abscisic acid > perception and signalling > receptor activities > plasma membrane-localized receptor (GTG) (3):
Sspon.05G0023460-1B, Sspon.05G0023460-2C, Sspon.05G0023460-3D
